Organism: Oenococcus oeni PSU-1, genome GCF_000014385.1 (Bacilli); 8 of 18 orthologous groups of one pathway present.

- GpsA, Glycerol-3-phosphate dehydrogenase (COG0240; EC 1.1.1.94): OEOE_RS02685 (WP_002818420.1, 340 aa)
  (1) sn-glycerol 3-phosphate + NAD(+) = dihydroxyacetone phosphate + NADH + H(+). (2) sn-glycerol 3-phosphate + NADP(+) = dihydroxyacetone phosphate + NADPH + H(+)
- PksG, 3-hydroxy-3-methylglutaryl CoA synthase (COG3425; EC 2.3.3.10): OEOE_RS04645 (WP_002817091.1, 389 aa)
  acetoacetyl-CoA + acetyl-CoA + H2O = (3S)-3-hydroxy-3-methylglutaryl-CoA + CoA + H(+)
- HMG1, Hydroxymethylglutaryl-CoA reductase (COG1257; EC 1.1.1.34): OEOE_RS08670 (WP_002819666.1, 363 aa)
  (R)-mevalonate + 2 NADP(+) + CoA = (3S)-3-hydroxy-3-methylglutaryl-CoA + 2 NADPH + 2 H(+)
- ERG12, Mevalonate kinase (COG1577; EC 2.7.1.36): OEOE_RS05285 (WP_002823233.1, 306 aa), OEOE_RS05295 (WP_002823235.1, 249 aa)
  (R)-mevalonate + ATP = (R)-5-phosphomevalonate + ADP + H(+)
- MVD1, Mevalonate pyrophosphate decarboxylase (COG3407; EC 4.1.1.33): OEOE_RS05290 (WP_002823234.1, 314 aa)
  (R)-5-diphosphomevalonate + ATP = isopentenyl diphosphate + ADP + CO2 + phosphate
- Idi, Isopentenyldiphosphate isomerase (COG1443; EC 5.3.3.2): OEOE_RS03230 (WP_002820149.1, 177 aa)
  isopentenyl diphosphate = dimethylallyl diphosphate
- LldD, Isopentenyl-diphosphate delta-isomerase (COG1304; EC 5.3.3.2): OEOE_RS05300 (WP_002818925.1, 367 aa)
  isopentenyl diphosphate = dimethylallyl diphosphate
- IspA, Geranylgeranyl pyrophosphate synthase (COG0142; EC 2.5.1.10): OEOE_RS05215 (WP_002818896.1, 325 aa), OEOE_RS05950 (WP_002819100.1, 275 aa), OEOE_RS08860 (WP_011677852.1, 335 aa)
  isopentenyl diphosphate + (2E)-geranyl diphosphate = (2E,6E)-farnesyl diphosphate + diphosphate
Not found in this genome: GlpA (COG0578), DAK1 (COG2376), GldA (COG0371), ERG8 (COG3890), Dxr (COG0743), IspD (COG1211), IspE (COG1947), IspF (COG0245), IspG (COG0821), IspH (COG0761)

Pathway or system: Isoprenoid biosynthesis.
